Cellular respiration > oxidative phosphorylation > NADH dehydrogenase complex > non-core modules > beta subcomplex > component NDUFB9
Magnolia biondii, MapMan bin assignment (PLAZA 5.0)

Identifier: 2.4.1.4.2.7
Parent bin: Cellular respiration > oxidative phosphorylation > NADH dehydrogenase complex > non-core modules > beta subcomplex

Genes assigned to this bin (1):
- MBI18_g13600_MAGBIO
